Pathway: Mycolic acid biosynthesis - Ferrimonas lipolytica
KEGG pathway fes00074
Organism: Ferrimonas lipolytica (Prokaryotes > Bacteria > other Gammaproteobacteria > Ferrimonas)
Genes are placed on KEGG's reference pathway by orthology. The organism may not use every step.
Class: Metabolism > Lipid metabolism

## Reactions
* Malonyl-CoA + Acyl-carrier protein => Malonyl-[acyl-carrier protein]. Malonyl-CoA + Acyl-carrier protein <=> CoA + Malonyl-[acyl-carrier protein] (R01626, EC 2.3.1.39). Catalysed by [acyl-carrier-protein] S-malonyltransferase: fabD (HER31_03600).
* Apo-[acyl-carrier protein] => Acyl-carrier protein. CoA + Apo-[acyl-carrier protein] <=> Adenosine 3',5'-bisphosphate + Acyl-carrier protein (R01625, EC 2.7.8.7). Catalysed by holo-[acyl-carrier protein] synthase: HER31_11715.

## Other genes on the map
* acpP (HER31_03610): acyl carrier protein [K02078]
